A KEGG organism pathway
Organism: Ptychodera flava (Eukaryotes > Animals > other Deuterostomes > Hemichordates)
Derived from the reference map by orthology, which does not show that the pathway is active here.

[Reaction sequence 1]
1) D-Galactose <=> alpha-D-Galactose (R10619, EC 5.1.3.3). Catalysed by aldose 1-epimerase: 139149248.
2) alpha-D-Galactose => alpha-D-Galactose 1-phosphate. ATP + alpha-D-Galactose <=> ADP + alpha-D-Galactose 1-phosphate (R01092, EC 2.7.1.6). Catalysed by galactokinase: 139151180.
3) alpha-D-Galactose 1-phosphate + UDP-glucose <=> UDP-alpha-D-galactose + D-Glucose 1-phosphate. UDP-glucose + alpha-D-Galactose 1-phosphate <=> D-Glucose 1-phosphate + UDP-alpha-D-galactose (R00955, EC 2.7.7.12). Catalysed by UDPglucose--hexose-1-phosphate uridylyltransferase: 139122053.
4) UDP-alpha-D-galactose <=> UDP-glucose. UDP-glucose <=> UDP-alpha-D-galactose (R00291, EC 5.1.3.2). Catalysed by UDP-glucose 4-epimerase: 139133000, 139133001.

[Further reactions]
- D-Galactose <=> Galactitol. D-Galactose + NADH + H+ <=> Galactitol + NAD+ (R01093, EC 1.1.1.21). Catalysed by aldehyde reductase: 139114947, 139114956, 139114968, 139119618, 139119965, 139119966, 139119968, 139119969, 139120490, 139120491, 139129667, 139134850, 139135619.
- D-Tagatose 6-phosphate <=> D-Tagatose 1,6-bisphosphate. D-Tagatose 6-phosphate + ATP <=> D-Tagatose 1,6-bisphosphate + ADP (R03236, EC 2.7.1.11). Catalysed by 6-phosphofructokinase 1: 139116206, 139145932.
- D-Tagatose 6-phosphate <=> D-Tagatose 1,6-bisphosphate. CTP + D-Tagatose 6-phosphate <=> CDP + D-Tagatose 1,6-bisphosphate (R03237, EC 2.7.1.11). Catalysed by 6-phosphofructokinase 1: 139116206, 139145932.
- D-Tagatose 6-phosphate <=> D-Tagatose 1,6-bisphosphate. UTP + D-Tagatose 6-phosphate <=> UDP + D-Tagatose 1,6-bisphosphate (R03238, EC 2.7.1.11). Catalysed by 6-phosphofructokinase 1: 139116206, 139145932.
- D-Tagatose 6-phosphate <=> D-Tagatose 1,6-bisphosphate. ITP + D-Tagatose 6-phosphate <=> IDP + D-Tagatose 1,6-bisphosphate (R03239, EC 2.7.1.11). Catalysed by 6-phosphofructokinase 1: 139116206, 139145932.
- D-Galactose <=> Galactitol. D-Galactose + NADPH + H+ <=> Galactitol + NADP+ (R01095, EC 1.1.1.21). Catalysed by aldehyde reductase: 139114947, 139114956, 139114968, 139119618, 139119965, 139119966, 139119968, 139119969, 139120490, 139120491, 139129667, 139134850, 139135619.
- Lactose => alpha-D-Glucose + D-Galactose. Lactose + H2O <=> alpha-D-Glucose + D-Galactose (R01678, EC 3.2.1.108, 3.2.1.23). Catalysed by lactase-phlorizin hydrolase: 139132545, 139147818, 139147819, 139148252, 139149291, 139149297; beta-galactosidase: 139139979, 139139980.
- alpha-D-Glucose <=> alpha-D-Glucose 6-phosphate. ATP + alpha-D-Glucose <=> ADP + alpha-D-Glucose 6-phosphate (R01786, EC 2.7.1.1). Catalysed by hexokinase: 139120671, 139120681.
- alpha-D-Glucose 6-phosphate <=> alpha-D-Glucose. alpha-D-Glucose 6-phosphate + H2O <=> alpha-D-Glucose + Orthophosphate (R01788, EC 3.1.3.9). Catalysed by glucose-6-phosphatase: 139117212.
- Sucrose => D-Glucose + D-Fructose. Sucrose + H2O <=> D-Fructose + D-Glucose (R00801, EC 3.2.1.20). Catalysed by alpha-glucosidase: 139127935, 139131473, 139150910; maltase-glucoamylase: 139120938; lysosomal alpha-glucosidase: 139151057, 139151062, 139151980, 139151981.
- D-Glucose 1-phosphate <=> UDP-glucose. UTP + D-Glucose 1-phosphate <=> Diphosphate + UDP-glucose (R00289, EC 2.7.7.9). Catalysed by UTP--glucose-1-phosphate uridylyltransferase: 139148870, 139148917.
- D-Glucose 1-phosphate <=> alpha-D-Glucose 6-phosphate (R00959, EC 5.4.2.2). Catalysed by phosphoglucomutase: 139138531; phosphoglucomutase / phosphopentomutase: 139130760.

The pathway described above: Galactose metabolism - Ptychodera flava
KEGG pathway pfll00052
Class: Metabolism > Carbohydrate metabolism

[Modules complete in this genome]
- Galactose degradation, Leloir pathway, galactose => alpha-D-glucose-1P (M00632)
- UDP-Gal biosynthesis, Gal => UDP-Gal (M00554)
